Organism: Homo sapiens
Evidence: text mining, prediction, high-throughput screens or automatic expansion of pathway diagrams; not curated as such by hand

Text-mined or predicted regulation:
1. CEBPB (CCAAT/enhancer-binding protein beta) induces transcription of [this gene product] [ExTRI; PMID 23262293]
2. Transcription factors without a cited paper, each regulates transcription of [this gene product]: CTCF, EGR1, FOXA1, GATA3, PRDM14 [PAZAR, DoRothEA confidence D]; LEF1 [ReMap, DoRothEA confidence D]; STAT1 [ENCODE-proximal, JASPAR, PAZAR, DoRothEA confidence C]

Target: STEAP4
Identifier: Q687X5
Protein name: Metalloreductase STEAP4